cinnamate esters biosynthesis

Organism: Quercus suber
Source: CorkoakCyc enzyme list, placed on PMN pathways by enzyme name (computationally predicted pathway/genome database)

Identifier: PWY-5968
Pathway class: Cinnamate Biosynthesis
Evidence in the reference record: computational

Summary (from the reference record of this pathway):
Fragaria x ananassa fruits accumulate cinnamoyl glucose esters during fruit ripening. These esters may be the precursors of the extensive secondary metabolites that contribute to aroma and flavor of the fully ripe fruits. These glucosides either serves as storage compounds, activated intermediates or as bioactive defense compounds [PMID 17323078]. In Vanilla planifolia cultures, the induction of UDP-glc;trans cinnamic acid glucosyl-transferase happens after 24 hours after being elicited with kinetin [PMID 16668858]. trans-cinnamoyl-β-D-glucoside is an intermediate in the chlorogenic acid biosynthesis of Ipomoea batatas [PMID 6231280].

Steps:
1. UDP-α-D-glucose + trans-cinnamate => UDP + trans-cinnamoyl-β-D-glucoside (EC 2.4.1.177; CINNAMATE-GLUCOSYLTRANSFERASE-RXN)
   enzyme: trans-cinnamate glucosyltransferase, encoded by LOC111990322, LOC111990856, LOC111991668, LOC111992134, LOC111992187, LOC112007061, LOC112024377, LOC112024393, LOC112024957, LOC112025005, LOC112025895, LOC112010600, LOC111997959, LOC111997961, LOC111986676, LOC112039853

Genes (16): LOC111990322, LOC111990856, LOC111991668, LOC111992134, LOC111992187, LOC112007061, LOC112024377, LOC112024393, LOC112024957, LOC112025005, LOC112025895, LOC112010600, LOC111997959, LOC111997961, LOC111986676, LOC112039853
